glycogen degradation I in Candidatus Alloclostridium intestinigallinarum
Subsystem of Alloclostridium_intestinigallinarum_corn_gapFilled_adapted (ParkinsonLab/Chicken_microbiome), a genome-scale metabolic model of Candidatus Alloclostridium intestinigallinarum. It holds 14 reactions and 4 genes.

1. sucrose glucohydrolase, EC 3.2.1.26, 3.2.1.48
   H2O + Sucrose => D-Glucose + D-Fructose  (cytosol)
   Genes: k141_1371_2435_849 or k141_790_2122_3549 or k141_807_1811_3118

2. alpha-D-Glucose 1-phosphate 1,6-phosphomutase, EC 5.4.2.2, 2.7.5.1
   Glucose-1-phosphate <=> D-glucose-6-phosphate  (cytosol)
   Genes: k141_70_1283_2851

3. D-Ribose 1,5-phosphomutase, EC 5.4.2.2, 2.7.5.1
   Ribose 1-phosphate <=> ribose-5-phosphate  (cytosol)
   Genes: k141_70_1283_2851

4. alpha-D-Hexose 1-phosphate 1,6-phosphomutase, EC 5.4.2.2, 2.7.5.1
   alpha-D-Hexose 1-phosphate <=> alpha-D-Hexose 6-phosphate  (cytosol)
   Genes: k141_70_1283_2851

5. Maltodextrin glucosidase (maltotriose), EC 3.2.1.20
   H2O + Amylotriose => Maltose + D-Glucose  (cytosol)
   Genes: k141_1371_2435_849

6. maltose glucohydrolase, EC 3.2.1.20
   H2O + Maltose => 2 D-Glucose  (cytosol)
   Genes: k141_1371_2435_849

7. Maltodextrin glucosidase (dextrin), EC 3.2.1.20
   5 H2O + Dextrin => 6 D-Glucose  (cytosol)
   Genes: k141_1371_2435_849

8. alpha-D-glucose 1,6-phosphomutase, EC 5.4.2.2, 2.7.5.1
   Glucose-1-phosphate <=> beta-D-Glucose 6-phosphate  (cytosol)
   Genes: k141_70_1283_2851

9. maltose glucohydrolase, EC 3.2.1.20
   H2O + alpha-Maltose => 2 ALPHA-D-GLUCOSE  (cytosol)
   Genes: k141_1371_2435_849

10. maltose glucohydrolase, EC 3.2.1.20
   H2O + beta-Maltose => 2 ALPHA-D-GLUCOSE  (cytosol)
   Genes: k141_1371_2435_849

11. sucrose glucohydrolase, EC 3.2.1.20
   H2O + Sucrose => D-Fructose + beta-D-Glucose  (cytosol)
   Genes: k141_1371_2435_849

12. sucrose glucohydrolase, EC 3.2.1.20
   H2O + Sucrose => D-Fructose + ALPHA-D-GLUCOSE  (cytosol)
   Genes: k141_1371_2435_849

13. D-Ribose 1,5-phosphomutase, EC 5.4.2.2, 2.7.5.1
   Ribose 1-phosphate <=> alpha-D-Ribose 5-phosphate  (cytosol)
   Genes: k141_70_1283_2851

14. maltodextrin glucosidase, EC 3.2.1.20
   3 H2O + Maltodextrin => 4 D-Glucose  (cytosol)
   Genes: k141_1371_2435_849

Genes: k141_1371_2435_849, k141_790_2122_3549, k141_807_1811_3118, k141_70_1283_2851